# alpha-Linolenic acid metabolism - Exiguobacterium alkaliphilum
KEGG pathway eap00592
Organism: Exiguobacterium alkaliphilum (Prokaryotes > Bacteria > Bacilli > Exiguobacterium)
The steps and any description are KEGG's general ones. This genome's genes are matched to them by orthology.
Class: Metabolism > Lipid metabolism

Reactions
* 3-Oxo-OPC8-CoA => OPC6-CoA. OPC6-CoA + Acetyl-CoA <=> CoA + 3-Oxo-OPC8-CoA (R07891, EC 2.3.1.16). Catalysed by acetyl-CoA acyltransferase: KB235_06375.
* 3-Oxo-OPC6-CoA => OPC4-CoA. OPC4-CoA + Acetyl-CoA <=> CoA + 3-Oxo-OPC6-CoA (R07895, EC 2.3.1.16). Catalysed by acetyl-CoA acyltransferase: KB235_06375.
* 3-Oxo-OPC4-CoA => (+)-7-Isojasmonic acid CoA. (+)-7-Isojasmonic acid CoA + Acetyl-CoA <=> CoA + 3-Oxo-OPC4-CoA (R07899, EC 2.3.1.16). Catalysed by acetyl-CoA acyltransferase: KB235_06375.
